Organism: Bos taurus

Ligands in cell-cell communication lists:
- CLEC1B: listed by ConnectomeDB2025; inferred from the human pair; PMID 17616532, 25458834
- LGALS8: listed by ConnectomeDB2025; inferred from the human pair; PMID 19268462

Receptor: PDPN